# alpha-Linolenic acid metabolism - Paenibacillus lycopersici
KEGG pathway plyc00592
Organism: Paenibacillus lycopersici (Prokaryotes > Bacteria > Bacilli > Paenibacillus)
Genes are placed on KEGG's reference pathway by orthology. The organism may not use every step.
Class: Metabolism > Lipid metabolism

## Reactions
- 3-Oxo-OPC8-CoA => OPC6-CoA. OPC6-CoA + Acetyl-CoA <=> CoA + 3-Oxo-OPC8-CoA (R07891, EC 2.3.1.16). Catalysed by acetyl-CoA acyltransferase: GXP70_04095.
- 3-Oxo-OPC6-CoA => OPC4-CoA. OPC4-CoA + Acetyl-CoA <=> CoA + 3-Oxo-OPC6-CoA (R07895, EC 2.3.1.16). Catalysed by acetyl-CoA acyltransferase: GXP70_04095.
- 3-Oxo-OPC4-CoA => (+)-7-Isojasmonic acid CoA. (+)-7-Isojasmonic acid CoA + Acetyl-CoA <=> CoA + 3-Oxo-OPC4-CoA (R07899, EC 2.3.1.16). Catalysed by acetyl-CoA acyltransferase: GXP70_04095.
